Pathway: Exopolysaccharide biosynthesis - Acidihalobacter aeolianus
KEGG pathway aaeo00543
Organism: Acidihalobacter aeolianus (Prokaryotes > Bacteria > other Gammaproteobacteria > Acidihalobacter)
Projected from a reference pathway through KEGG orthologs, so not all of it need apply to this organism.
Class: Metabolism > Glycan biosynthesis and metabolism

## Genes
- BJI67_07135: serine O-acetyltransferase [K00640; EC 2.3.1.30]
- BJI67_12665: serine O-acetyltransferase [K00640; EC 2.3.1.30]
